Organism: Acanthochromis polyacanthus. Proteins placed by automatic annotation (unreviewed entries).

Other members. Genes: ENSAPOG00000004565.1 (A0A3Q1EH05), ENSAPOG00000009497.1 (A0A3Q1ETI0), ENSAPOG00000019440.1 (A0A3Q1FIH6), ENSAPOG00000022449.1 (A0A3Q1FPE3), ENSAPOG00000006593.1 (A0A3Q1H5P1)

Pathway: glycogen metabolism (glycan biosynthesis) in Acanthochromis polyacanthus.
